EMBL GEMs Lysinibacillus massiliensis 4400831 CIP 108448 CCUG 49529: Fatty acid activation
Organism: Lysinibacillus massiliensis 4400831 CIP 108448 CCUG 49529
3 reactions and 3 genes.
The model file names no subsystems; reactions are grouped by the subsystem or pathway that their identifiers have in BiGG, VMH, KEGG or MetaCyc, so a group may be only a fragment of its pathway.

1. Fatty acid  CoA ligase  hexadecanoate, EC 6.2.1.3
   ATP + CoA + Hexadecanoate (n-C16:0) → AMP + Palmitoyl-CoA (n-C16:0CoA) + Diphosphate  (cytosol)
   Genes: WP_036173798.1 or WP_036175748.1 or WP_052126037.1

2. Fatty acid  CoA ligase  hexadecenoate
   ATP + CoA + Hexadecenoate (n-C16:1) → AMP + Hexadecenoyl-CoA (n-C16:1CoA) + Diphosphate  (cytosol)
   Genes: WP_036173798.1 or WP_036175748.1 or WP_052126037.1

3. Fatty acid  CoA ligase  octadecenoate
   ATP + CoA + Octadecenoate (n-C18:1) → AMP + Octadecenoyl-CoA (n-C18:1CoA) + Diphosphate  (cytosol)
   Genes: WP_036173798.1 or WP_036175748.1 or WP_052126037.1